Mycobacterium gallinarum JCM 6399
=================================

Carbohydrate-active enzymes of this genome, by CAZy family (locus or protein name [GenBank protein]).
Taxonomy ID: 39689
Lineage: cellular organisms; Bacteria; Bacillati; Actinomycetota; Actinomycetes; Mycobacteriales; Mycobacteriaceae; Mycobacterium
Glycoside Hydrolases (GH) in 43 proteins; GlycosylTransferases (GT) in 53 proteins; Carbohydrate Esterases (CE) in 20 proteins; Carbohydrate-Binding Modules (CBM) in 5 proteins

GH2
  MGALJ_57240 [BBY96055.1]
GH3
  MGALJ_47350 [BBY95066.1]
  MGALJ_40670 [BBY94398.1]
  MGALJ_53850 [BBY95716.1]
GH5
  MGALJ_41970 [BBY94528.1]
GH6
  MGALJ_03960 (Cela1) [BBY90727.1]
GH13
  MGALJ_37370 (MalL) [BBY94068.1]
  MGALJ_01150 [BBY90446.1]
  MGALJ_12910 (TreY) [BBY91622.1]
  MGALJ_16800 [BBY92011.1]
  MGALJ_26970 (GlgE) [BBY93028.1]
  MGALJ_24420 [BBY92773.1]
  MGALJ_44090 (TreS) [BBY94740.1]
GH15
  MGALJ_22600 [BBY92591.1]
  MGALJ_42510 [BBY94582.1]
GH16
  MGALJ_35500 [BBY93881.1]
  MGALJ_41620 [BBY94493.1]
GH38
  MGALJ_54260 [BBY95757.1]
GH39
  MGALJ_55050 [BBY95836.1]
  MGALJ_38030 [BBY94134.1]
GH57
  MGALJ_05340 [BBY90865.1]
GH63
  MGALJ_43180 [BBY94649.1]
GH65
  MGALJ_56340 [BBY95965.1]
  MGALJ_01670 [BBY90498.1]
GH76
  MGALJ_49130 [BBY95244.1]
GH77
  MGALJ_17660 (MalQ) [BBY92097.1]
GH130
  MGALJ_53660 [BBY95697.1]
GH178
  MGALJ_44370 [BBY94768.1]
GH183
  MGALJ_52570 [BBY95588.1]
  MGALJ_48280 [BBY95159.1]
  MGALJ_40280 [BBY94359.1]
GHnc
  MGALJ_21730 [BBY92504.1]
  MGALJ_23430 [BBY92674.1]
  MGALJ_23420 [BBY92673.1]
  MGALJ_28450 [BBY93176.1]
  MGALJ_60840 [BBY96415.1]
  MGALJ_33050 [BBY93636.1]
  MGALJ_24900 [BBY92821.1]
  MGALJ_01170 [BBY90448.1]
GT1
  MGALJ_08590 [BBY91190.1]
  MGALJ_58860 [BBY96217.1]
  MGALJ_58840 [BBY96215.1]
  MGALJ_26420 [BBY92973.1]
  MGALJ_15640 [BBY91895.1]
  MGALJ_58740 [BBY96205.1]
  MGALJ_37670 [BBY94098.1]
  MGALJ_24170 [BBY92748.1]
GT2
  MGALJ_51350 [BBY95466.1]
  MGALJ_49590 [BBY95290.1]
  MGALJ_45260 (Glft2) [BBY94857.1]
  MGALJ_57720 [BBY96103.1]
  MGALJ_14710 (Ppm1) [BBY91802.1]
  MGALJ_38120 [BBY94143.1]
  MGALJ_54760 [BBY95807.1]
  MGALJ_27600 [BBY93091.1]
  MGALJ_38080 [BBY94139.1]
  MGALJ_41290 [BBY94460.1]
  MGALJ_55030 [BBY95834.1]
GT4
  MGALJ_44350 [BBY94766.1]
  MGALJ_05330 [BBY90864.1]
  MGALJ_55090 [BBY95840.1]
  MGALJ_52040 (MgtA) [BBY95535.1]
  MGALJ_55080 [BBY95839.1]
  MGALJ_20520 (PimB) [BBY92383.1]
  MGALJ_50730 (MshA) [BBY95404.1]
  MGALJ_28590 [BBY93190.1]
  MGALJ_10290 (PimA) [BBY91360.1]
  MGALJ_47270 [BBY95058.1]
  MGALJ_53640 [BBY95695.1]
  MGALJ_53690 (fragment) [BBY95700.1]
  MGALJ_37360 [BBY94067.1]
  MGALJ_16410 [BBY91972.1]
GT20
  MGALJ_37500 (OtsA) [BBY94081.1]
GT28
  MGALJ_20250 (MurG) [BBY92356.1]
GT35
  MGALJ_26950 [BBY93026.1]
GT39
  MGALJ_33470 [BBY93678.1]
GT51
  MGALJ_43040 (Pona1) [BBY94635.1]
  MGALJ_52980 (Pona2) [BBY95629.1]
  MGALJ_39880 [BBY94319.1]
GT53
  MGALJ_45430 [BBY94874.1]
  MGALJ_45420 [BBY94873.1]
  MGALJ_45410 [BBY94872.1]
GT81
  MGALJ_28630 (GpgS) [BBY93194.1]
GT83
  MGALJ_35510 [BBY93882.1]
GT85
  MGALJ_45440 (AftA) [BBY94875.1]
GT87
  MGALJ_20450 (fragment) [BBY92376.1]
  MGALJ_29140 (PimE) [BBY93245.1]
GT89
  MGALJ_45290 [BBY94860.1]
GT119
  MGALJ_20260 (FtsW) [BBY92357.1]
  MGALJ_43630 [BBY94694.1]
GTnc
  MGALJ_51620 [BBY95493.1]
  MGALJ_22430 [BBY92574.1]
CE1
  MGALJ_45310 [BBY94862.1]
  MGALJ_59480 (FbpB) [BBY96279.1]
  MGALJ_53570 [BBY95688.1]
  MGALJ_22690 (Fbpc_2) [BBY92600.1]
  MGALJ_16850 [BBY92016.1]
  MGALJ_45320 [BBY94863.1]
  MGALJ_45300 [BBY94861.1]
CE4
  MGALJ_35960 [BBY93927.1]
CE5
  MGALJ_37330 [BBY94064.1]
  MGALJ_18270 [BBY92158.1]
  MGALJ_31970 [BBY93528.1]
  MGALJ_40600 (Cut2_3) [BBY94391.1]
  MGALJ_05130 (Cut2_1) [BBY90844.1]
  MGALJ_55700 [BBY95901.1]
  MGALJ_33230 (Cut2_2) [BBY93654.1]
  MGALJ_55690 (Cut2_5) [BBY95900.1]
  MGALJ_55680 (Cut2_4) [BBY95899.1]
CE9
  MGALJ_03520 (NagA) [BBY90683.1]
CE14
  MGALJ_29030 (MshB) [BBY93234.1]
  MGALJ_31490 (McA) [BBY93480.1]
CBM48+GH13
  MGALJ_12900 (TreZ) [BBY91621.1]
  MGALJ_44180 (Glgx_2) [BBY94749.1]
  MGALJ_26980 (GlgB) [BBY93029.1]
  MGALJ_12920 (Glgx_1) [BBY91623.1]
CBM50
  MGALJ_08970 [BBY91228.1]